Pathway: Biotin metabolism - Metallosphaera javensis
KEGG pathway mjn00780
Organism: Metallosphaera javensis (Prokaryotes > Archaea > Thermoproteota > Metallosphaera)
Projected from a reference pathway through KEGG orthologs, so not all of it need apply to this organism.
Class: Metabolism > Metabolism of cofactors and vitamins

## Reactions
* 3-Ketoglutaryl-[acp] methyl ester => 3-Hydroxyglutaryl-[acp] methyl ester. 3-Ketoglutaryl-[acp] methyl ester + NADPH + H+ <=> 3-Hydroxyglutaryl-[acp] methyl ester + NADP+ (R10116, EC 1.1.1.100). Catalysed by 3-oxoacyl-[acyl-carrier protein] reductase: MjAS7_0374, MjAS7_1013, MjAS7_1876, MjAS7_2158, MjAS7_2231, MjAS7_2890.
* 3-Ketopimeloyl-[acp] methyl ester => 3-Hydroxypimeloyl-[acp] methyl ester. 3-Ketopimeloyl-[acp] methyl ester + NADPH + H+ <=> 3-Hydroxypimeloyl-[acp] methyl ester + NADP+ (R10120, EC 1.1.1.100). Catalysed by 3-oxoacyl-[acyl-carrier protein] reductase: MjAS7_0374, MjAS7_1013, MjAS7_1876, MjAS7_2158, MjAS7_2231, MjAS7_2890.
* Biotin => Biotinyl-5'-AMP. ATP + Biotin <=> Diphosphate + Biotinyl-5'-AMP (R01074, EC 6.3.4.15). Catalysed by BirA family transcriptional regulator, biotin operon repressor / biotin---[acetyl-CoA-carboxylase] ligase: MjAS7_0311.
* Biotinyl-5'-AMP => Holo-[carboxylase]. Biotinyl-5'-AMP + Apo-[carboxylase] <=> AMP + Holo-[carboxylase] (R05145, EC 6.3.4.15). Catalysed by BirA family transcriptional regulator, biotin operon repressor / biotin---[acetyl-CoA-carboxylase] ligase: MjAS7_0311.
